# Calcium signaling pathway - Caenorhabditis remanei (nematode)
KEGG pathway crq04020
Organism: Caenorhabditis remanei (nematode) (Eukaryotes > Animals > other Ecdysozoa > Nematodes)
Genes are placed on KEGG's reference pathway by orthology. The organism may not use every step.
Class: Environmental Information Processing > Signal transduction

Ca2+ that enters the cell from the outside is a principal source of signal Ca2+. Entry of Ca2+ is driven by the presence of a large electrochemical gradient across the plasma membrane. Cells use this external source of signal Ca2+ by activating various entry channels with widely different properties. The voltage-operated channels (VOCs) are found in excitable cells and generate the rapid Ca2+ fluxes that control fast cellular processes. There are many other Ca2+-entry channels, such as the receptor-operated channels (ROCs), for example the NMDA (N-methyl-D-aspartate) receptors (NMDARs) that respond to glutamate. There also are second-messenger-operated channels (SMOCs) and store-operated channels (SOCs). The other principal source of Ca2+ for signalling is the internal stores that are located primarily in the endoplasmic/sarcoplasmic reticulum (ER/SR), in which inositol-1,4,5-trisphosphate receptors (IP3Rs) or ryanodine receptors (RYRs) regulate the release of Ca2+. The principal activator of these channels is Ca2+ itself and this process of Ca2+-induced Ca2+ release is central to the mechanism of Ca2+ signalling. Various second messengers or modulators also control the release of Ca2+. IP3, which is generated by pathways using different isoforms of phospholipase C (PLCbeta, delta, epsilon, gamma and zeta), regulates the IP3Rs. Cyclic ADP-ribose (cADPR) releases Ca2+ via RYRs. Nicotinic acid adenine dinucleotide phosphate (NAADP) may activate a distinct Ca2+ release mechanism on separate acidic Ca2+ stores. Ca2+ release via the NAADP-sensitive mechanism may also feedback onto either RYRs or IP3Rs. cADPR and NAADP are generated by CD38. This enzyme might be sensitive to the cellular metabolism, as ATP and NADH inhibit it. The influx of Ca2+ from the environment or release from internal stores causes a very rapid and dramatic increase in cytoplasmic calcium concentration, which has been widely exploited for signal transduction. Some proteins, such as troponin C (TnC) involved in muscle contraction, directly bind to and sense Ca2+. However, in other cases Ca2+ is sensed through intermediate calcium sensors such as calmodulin (CALM).

## Interactions and regulation (reference wiring, genes placed by orthology)
- GCK72_022022 [SLC8A] is linked to Sodium cation and Calcium cation (relation type not given).
- Calcium cation is linked to GCK72_013957 [PLCD] and GCK72_013627 [MCU] (relation type not given).
- GCK72_013957 [PLCD] is linked to GCK72_013996 [ITPR1] via D-myo-Inositol 1,4,5-trisphosphate.
- GCK72_013957 [PLCD] is linked to GCK72_023287 [PRKCA] via Diacylglycerol.
- GCK72_013996 [ITPR1] is linked to Calcium cation (relation type not given).
- GCK72_023287 [PRKCA] is linked to Calcium cation (relation type not given).
- GCK72_010752 [CHRM3] group (GCK72_010752 [CHRM3], GCK72_017481 [CHRM3], GCK72_024597 [CHRM3], GCK72_024258 [DRD1], GCK72_023875 [HTR7]) activates GCK72_001108 [GNAS].
- GCK72_013478 [ATP2B]/GCK72_014332 [ATP2B]/GCK72_016057 [ATP2B] is linked to Calcium cation (relation type not given).
- GCK72_011772 [STIM1] activates GCK72_011901 [ORAI1].
- GCK72_011901 [ORAI1] is linked to Calcium cation (relation type not given).
- The complex of GCK72_013955 [VDAC2] + GCK72_020057 [PPIF] + GCK72_023560 [SLC25A4S] group (GCK72_023560 [SLC25A4S], GCK72_008429 [SLC25A4S], GCK72_004087 [SLC25A4S], GCK72_014404 [SLC25A4S], GCK72_000540 [SLC25A4S], GCK72_017789 [SLC25A4S]) is linked to Calcium cation (relation type not given).
- GCK72_024862 [CACNA1G] is linked to Calcium cation (relation type not given).
- GCK72_006030 [GRIN1]/GCK72_017376 [GRIN2B] is linked to Calcium cation (relation type not given).
- GCK72_010393 [ATP2A] is linked to Calcium cation (relation type not given).
- GCK72_011788 [PHKG]/GCK72_014342 [PHKA_B] binds GCK72_005633 [CALM] group (GCK72_005633 [CALM], GCK72_024317 [CALM], GCK72_024743 [CALM], GCK72_025039 [CALM], GCK72_016966 [CALM], GCK72_020861 [CALM], GCK72_015073 [CALM], GCK72_015002 [CALM], GCK72_018327 [CALM]).
- GCK72_005633 [CALM] group activates GCK72_023513 [MYLK] and GCK72_001713 [PDE1].
- GCK72_005633 [CALM] group is linked to Calcium cation (relation type not given).
- GCK72_015004 [PPP3C]/GCK72_016728 [PPP3R] binds GCK72_005633 [CALM] group.
- GCK72_016295 [CAMK1]/GCK72_014913 [CAMK2] binds GCK72_005633 [CALM] group.
- GCK72_010718 [FGF] activates GCK72_003626 [EGFR]/GCK72_023687 [FLT1]/GCK72_024607 [MET].
- GCK72_003626 [EGFR]/GCK72_023687 [FLT1]/GCK72_024607 [MET] activates GCK72_004247 [PLCG1].
- GCK72_004247 [PLCG1] is linked to GCK72_013996 [ITPR1] via D-myo-Inositol 1,4,5-trisphosphate.
- GCK72_004247 [PLCG1] is linked to GCK72_023287 [PRKCA] via Diacylglycerol.
- GCK72_017481 [CHRM3] group (GCK72_010752 [CHRM3], GCK72_017481 [CHRM3], GCK72_024597 [CHRM3], GCK72_023190 [HTR2], GCK72_011515 [CCKAR], GCK72_001821 [CCKAR], GCK72_013656 [TACR3], GCK72_002910 [TRHR], GCK72_002359 [GRM5]) activates GCK72_001147 [GNAQ].
- GCK72_001147 [GNAQ] activates GCK72_019136 [PLCB].
- GCK72_019136 [PLCB] is linked to GCK72_013996 [ITPR1] via D-myo-Inositol 1,4,5-trisphosphate.
- GCK72_019136 [PLCB] is linked to GCK72_023287 [PRKCA] via Diacylglycerol.
- GCK72_023645 [PLCE] is linked to GCK72_013996 [ITPR1] via D-myo-Inositol 1,4,5-trisphosphate.
- GCK72_023645 [PLCE] is linked to GCK72_023287 [PRKCA] via Diacylglycerol.
- GCK72_023645 [PLCE] is linked to 3',5'-Cyclic AMP (relation type not given).
- GCK72_025656 [CASQ1] binds the complex of GCK72_025519 [ASPH] + GCK72_018015 [RYR2].
- GCK72_018015 [RYR2] is linked to Calcium cation (relation type not given).
- GCK72_004885 [SPHK] is linked to Sphingosine 1-phosphate (relation type not given).
- GCK72_000301 [ITPK] is linked to Calcium cation (relation type not given).

## Genes
- GCK72_022022: hypothetical protein [K05849]
- GCK72_013478: hypothetical protein [K05850; EC 7.2.2.10]
- GCK72_014332: hypothetical protein [K05850; EC 7.2.2.10]
- GCK72_016057: hypothetical protein [K05850; EC 7.2.2.10]
- GCK72_010752: hypothetical protein [K04131]
- GCK72_017481: hypothetical protein [K04131]
- GCK72_024597: hypothetical protein [K04131]
- GCK72_024258: hypothetical protein [K04144]
- GCK72_023875: hypothetical protein [K04163]
- GCK72_001108: hypothetical protein [K04632]
- GCK72_003564: hypothetical protein [K04345; EC 2.7.11.11]
- GCK72_025067: hypothetical protein [K04345; EC 2.7.11.11]
- GCK72_010393: hypothetical protein [K05853; EC 7.2.2.10]
- GCK72_011772: hypothetical protein [K16059]
- GCK72_011901: hypothetical protein [K16056]
- GCK72_024862: hypothetical protein [K04854]
- GCK72_006030: hypothetical protein [K05208]
- GCK72_017376: hypothetical protein [K05210]
- GCK72_018015: hypothetical protein [K04962]
- GCK72_025656: hypothetical protein [K23468]
- GCK72_025519: hypothetical protein [K00476; EC 1.14.11.16]
- GCK72_002359: hypothetical protein [K04604]
- GCK72_023190: hypothetical protein [K04157]
- GCK72_013656: hypothetical protein [K04224]
- GCK72_002910: hypothetical protein [K04282]
- GCK72_011515: hypothetical protein [K04194]
- GCK72_001821: hypothetical protein [K04194]
- GCK72_001147: hypothetical protein [K04634]
- GCK72_010718: hypothetical protein [K04358]
- GCK72_003626: hypothetical protein [K04361; EC 2.7.10.1]
- GCK72_023687: hypothetical protein [K05096; EC 2.7.10.1]
- GCK72_024607: hypothetical protein [K05099; EC 2.7.10.1]
- GCK72_013957: hypothetical protein [K05857; EC 3.1.4.11]
- GCK72_019136: hypothetical protein [K05858; EC 3.1.4.11]
- GCK72_004247: hypothetical protein [K01116; EC 3.1.4.11]
- GCK72_023645: hypothetical protein [K05860; EC 3.1.4.11]
- GCK72_013996: hypothetical protein [K04958]
- GCK72_004885: hypothetical protein [K04718; EC 2.7.1.91]
- GCK72_013627: hypothetical protein [K20858]
- GCK72_013955: hypothetical protein [K15040]
- GCK72_023560: hypothetical protein [K05863]
- GCK72_008429: hypothetical protein [K05863]
- GCK72_004087: hypothetical protein [K05863]
- GCK72_014404: hypothetical protein [K05863]
- GCK72_000540: hypothetical protein [K05863]
- GCK72_017789: hypothetical protein [K05863]
- GCK72_020057: hypothetical protein [K09565; EC 5.2.1.8]
- GCK72_005633: hypothetical protein [K02183]
- GCK72_024317: hypothetical protein [K02183]
- GCK72_024743: hypothetical protein [K02183]
- GCK72_025039: hypothetical protein [K02183]
- GCK72_016966: hypothetical protein [K02183]
- GCK72_020861: hypothetical protein [K02183]
- GCK72_015073: hypothetical protein [K02183]
- GCK72_015002: hypothetical protein [K02183]
- GCK72_018327: hypothetical protein [K02183]
- GCK72_011788: hypothetical protein [K00871; EC 2.7.11.19]
- GCK72_014342: hypothetical protein [K07190]
- GCK72_023513: hypothetical protein [K00907; EC 2.7.11.18]
- GCK72_016295: hypothetical protein [K08794; EC 2.7.11.17]
- GCK72_014913: hypothetical protein [K04515; EC 2.7.11.17]
- GCK72_015004: hypothetical protein [K04348; EC 3.1.3.16]
- GCK72_016728: hypothetical protein [K06268]
- GCK72_001713: hypothetical protein [K13755; EC 3.1.4.17]
- GCK72_000301: hypothetical protein [K00911; EC 2.7.1.127]
- GCK72_023287: hypothetical protein [K02677; EC 2.7.11.13]
